One subsystem of Path2Models BMID000000141277, a genome-scale metabolic model of Culex quinquefasciatus: 2 reactions and 4 genes.
The model assigns no subsystems; reactions are grouped by the KEGG pathway of their KEGG reaction, so a group may be only a fragment of its pathway. Arrows are two-way because the pipeline did not curate directions.

1. 1D-myo-inositol-3-phosphate lyase (isomerizing), EC 5.5.1.4
   beta-D-glucose 6-phosphate(2-) <=> 1D-myo-inositol 3-phosphate(2-)  (intracellular)
   Genes: CpipJ_CPIJ006472
   KEGG R07324

2. 1D-myo-Inositol 3-phosphate phosphohydrolase, EC 3.1.3.25
   H2O + 1D-myo-inositol 3-phosphate(2-) <=> myo-inositol + phosphate  (intracellular)
   Genes: CpipJ_CPIJ003326 or CpipJ_CPIJ016640 or CpipJ_CPIJ019900
   KEGG R01187

Genes: CpipJ_CPIJ006472, CpipJ_CPIJ003326, CpipJ_CPIJ016640, CpipJ_CPIJ019900

Subsystem: Streptomycin biosynthesis